One subsystem of EMBL GEMs Caballeronia telluris, a genome-scale metabolic model of Caballeronia telluris: 4 reactions and 7 genes.
The model file names no subsystems; reactions are grouped by the subsystem or pathway that their identifiers have in BiGG, VMH, KEGG or MetaCyc, so a group may be only a fragment of its pathway.

reaction | equation | compartment | EC | gene rule | PMID
Glycolate oxidase | Glycolate + O2 => Glyoxylate + Hydrogen peroxide | cytosol | 1.1.3.15 | WP_087629479.1 and WP_087629480.1 and WP_087629481.1 | -
Glyoxylate oxidase | Glyoxylate + H2O + NAD+ => 2 H+ + NADH + Oxalate | cytosol | - | WP_087630136.1 or WP_087632829.1 | -
Serine-glyoxilate aminotransferase | Glyoxylate + L-Serine <=> Glycine + Hydroxypyruvate | cytosol | 2.6.1.45 | WP_087632974.1 | -
Glycine oxidase | Glycine + H2O + O2 => Glyoxylate + Hydrogen peroxide + Ammonium | cytosol | 1.4.3.19, 1.4.3.3 | WP_087632735.1 | -

Genes: WP_087630136.1, WP_087632829.1, WP_087629479.1, WP_087629480.1, WP_087629481.1, WP_087632735.1, WP_087632974.1

Subsystem: Glyoxylate and dicarboxylate metabolism